Organism: Skermanella aerolata. Proteins placed by automatic annotation (unreviewed entries).

Sub-pathway: 2-hydroxy-3-oxosuccinate from L-tartrate
Step 1 of 1: tartrate dehydrogenase (EC 1.1.1.93); tartrate decarboxylase (EC 4.1.1.73); D-malate dehydrogenase (decarboxylating) (EC 1.1.1.83). Genes: SAE02_04530 (A0A512DIP6)
  tartrate + NAD(+) = 2-hydroxy-3-oxosuccinate + NADH + H(+) [RHEA:18853]
  (2R,3R)-tartrate + H(+) = (R)-glycerate + CO2 [RHEA:13317]
  (R)-malate + NAD(+) = pyruvate + CO2 + NADH [RHEA:18365]
  (2R,3R)-tartrate + NAD(+) = 2-hydroxy-3-oxosuccinate + NADH + H(+) [RHEA:15209]
  (2R,3S)-tartrate + NAD(+) = 2-hydroxy-3-oxosuccinate + NADH + H(+) [RHEA:16457]
Step 1 of 1: tartrate dehydrogenase (EC 1.1.1.93); D-malate dehydrogenase (decarboxylating) (EC 1.1.1.83); tartrate decarboxylase (EC 4.1.1.73). Genes: SAE02_40410 (A0A512DTU8)
  tartrate + NAD(+) = 2-hydroxy-3-oxosuccinate + NADH + H(+) [RHEA:18853]
  (2R,3S)-tartrate + NAD(+) = 2-hydroxy-3-oxosuccinate + NADH + H(+) [RHEA:16457]
  (R)-malate + NAD(+) = pyruvate + CO2 + NADH [RHEA:18365]
  (2R,3R)-tartrate + H(+) = (R)-glycerate + CO2 [RHEA:13317]
  (2R,3R)-tartrate + NAD(+) = 2-hydroxy-3-oxosuccinate + NADH + H(+) [RHEA:15209]

Pathway: tartrate degradation (carbohydrate acid metabolism) in Skermanella aerolata.
